Organism: Diutina rugosa. Proteins placed by automatic annotation (unreviewed entries).

Sub-pathway: lanosterol from farnesyl diphosphate
Step 1 of 3: squalene synthase (EC 2.5.1.21). Genes: DIURU_000055 (A0A642V028)
  2 (2E,6E)-farnesyl diphosphate + NADPH + H(+) = squalene + 2 diphosphate + NADP(+) [RHEA:32295]
  2 (2E,6E)-farnesyl diphosphate + NADH + H(+) = squalene + 2 diphosphate + NAD(+) [RHEA:32299]
Step 2 of 3: squalene monooxygenase (EC 1.14.14.17). Genes: DIURU_003840 (A0A642UJR6)
  squalene + reduced [NADPH--hemoprotein reductase] + O2 = (S)-2,3-epoxysqualene + oxidized [NADPH--hemoprotein reductase] + H2O + H(+) [RHEA:25282]

Pathway: lanosterol biosynthesis (terpene metabolism) in Diutina rugosa.
